Cell division > cell cycle organisation > chromatin condensation > condensin I/II complex > component CAP-E2/SMC2
Glycine max, MapMan bin assignment (MapMan store resource 533)

Identifier: 13.2.2.1.2
Parent bin: Cell division > cell cycle organisation > chromatin condensation > condensin I/II complex

Genes assigned to this bin (2):
- LOC100788674 (structural maintenance of chromosomes protein 2-1)
- LOC100780995 (structural maintenance of chromosomes protein 2-1)
